Amino sugar and nucleotide sugar metabolism - Xylanibacter ruminicola
KEGG pathway pru00520
Organism: Xylanibacter ruminicola (Prokaryotes > Bacteria > Bacteroidota > Xylanibacter)
The steps and any description are KEGG's general ones. This genome's genes are matched to them by orthology.
Class: Metabolism > Glycan biosynthesis and metabolism

GDP-Man biosynthesis, Fru-6P => GDP-Man (module M01000, complete in this genome)
1. D-Fructose 6-phosphate <=> D-Mannose 6-phosphate. D-Mannose 6-phosphate <=> D-Fructose 6-phosphate (R00772, EC 5.3.1.8). Catalysed by mannose-6-phosphate isomerase: manA (PRU_2880).
2. D-Mannose 6-phosphate <=> D-Mannose 1-phosphate (R01818, EC 5.4.2.8). Catalysed by phosphomannomutase: PRU_0304, PRU_0975.
3. D-Mannose 1-phosphate <=> GDP-mannose. GTP + D-Mannose 1-phosphate <=> Diphosphate + GDP-mannose (R00885, EC 2.7.7.13). Catalysed by mannose-1-phosphate guanylyltransferase: PRU_1376, PRU_2758, PRU_0433, PRU_1770.

UDP-GlcA/GalA biosynthesis, UDP-Glc => UDP-GlcA => UDP-GalA (module M00999, complete in this genome)
1. UDP-glucose => UDP-glucuronate. UDP-glucose + H2O + 2 NAD+ <=> UDP-glucuronate + 2 NADH + 2 H+ (R00286, EC 1.1.1.22). Catalysed by UDPglucose 6-dehydrogenase: PRU_1313, PRU_1769.
2. UDP-glucuronate <=> UDP-D-galacturonate (R01385, EC 5.1.3.6). Catalysed by UDP-glucuronate 4-epimerase: PRU_1542.

UDP-Galf biosynthesis, UDP-Glc => UDP-Galf (module M01004, complete in this genome)
1. UDP-glucose <=> UDP-alpha-D-galactose (R00291, EC 5.1.3.2). Catalysed by UDP-glucose 4-epimerase: PRU_0450, galE (PRU_0847).
2. UDP-alpha-D-galactose <=> UDP-alpha-D-galactofuranose (R00505, EC 5.4.99.9). Catalysed by UDP-galactopyranose mutase: glf (PRU_1527).

GDP-L-Fuc biosynthesis, L-Fuc => GDP-L-Fuc (module M01001, complete in this genome)
1. L-Fucose => L-Fucose 1-phosphate. ATP + L-Fucose <=> ADP + L-Fucose 1-phosphate (R03161, EC 2.7.1.52). Catalysed by fucokinase / fucose-1-phosphate guanylyltransferase: PRU_0129.
2. L-Fucose 1-phosphate <=> GDP-L-fucose. GTP + L-Fucose 1-phosphate <=> Diphosphate + GDP-L-fucose (R01951, EC 2.7.7.30). Catalysed by fucokinase / fucose-1-phosphate guanylyltransferase: PRU_0129.

UDP-MurNAc biosynthesis, Fru-6P => UDP-MurNAc (module M00995, partly present)
1. D-Fructose 6-phosphate => D-Glucosamine 6-phosphate. L-Glutamine + D-Fructose 6-phosphate <=> L-Glutamate + D-Glucosamine 6-phosphate (R00768, EC 2.6.1.16). Catalysed by glutamine---fructose-6-phosphate transaminase (isomerizing): glmS (PRU_0891).
2. D-Glucosamine 6-phosphate <=> alpha-D-Glucosamine 1-phosphate. Reaction R02060. No gene is listed for this step.
3. alpha-D-Glucosamine 1-phosphate => N-Acetyl-alpha-D-glucosamine 1-phosphate. Reaction R05332. No gene is listed for this step.
4. N-Acetyl-alpha-D-glucosamine 1-phosphate => UDP-N-acetyl-alpha-D-glucosamine. Reaction R00416. No gene is listed for this step.
5. UDP-N-acetyl-alpha-D-glucosamine => UDP-N-acetyl-3-(1-carboxyvinyl)-D-glucosamine. Phosphoenolpyruvate + UDP-N-acetyl-alpha-D-glucosamine <=> UDP-N-acetyl-3-(1-carboxyvinyl)-D-glucosamine + Orthophosphate (R00660, EC 2.5.1.7). Catalysed by UDP-N-acetylglucosamine 1-carboxyvinyltransferase: murA (PRU_2927).
6. UDP-N-acetyl-3-(1-carboxyvinyl)-D-glucosamine => UDP-N-acetylmuramate. UDP-N-acetylmuramate + NAD+ <=> UDP-N-acetyl-3-(1-carboxyvinyl)-D-glucosamine + NADH + H+ (R03191, EC 1.3.1.98). Catalysed by UDP-N-acetylmuramate dehydrogenase: murB (PRU_0584). Alternatively: UDP-N-acetylmuramate + NADP+ <=> UDP-N-acetyl-3-(1-carboxyvinyl)-D-glucosamine + NADPH + H+ (R03192, EC 1.3.1.98). Catalysed by UDP-N-acetylmuramate dehydrogenase: murB.

UDP-Glc biosynthesis, Glc => UDP-Glc (module M00549, partly present)
1. alpha-D-Glucose => alpha-D-Glucose 6-phosphate. ATP + alpha-D-Glucose <=> ADP + alpha-D-Glucose 6-phosphate (R01786, EC 2.7.1.2). Catalysed by glucokinase: glkA (PRU_0241), PRU_0395, PRU_2364, PRU_1688, PRU_1689, PRU_1690.
2. alpha-D-Glucose 6-phosphate <=> D-Glucose 1-phosphate. D-Glucose 1-phosphate <=> alpha-D-Glucose 6-phosphate (R00959, EC 5.4.2.2). Catalysed by phosphoglucomutase: PRU_1071.
3. D-Glucose 1-phosphate <=> UDP-glucose. Reaction R00289. No gene is listed for this step.

Further reactions
  N-Acetylmuramic acid alpha-1-phosphate => UDP-N-acetylmuramate. N-Acetylmuramic acid alpha-1-phosphate + UTP <=> UDP-N-acetylmuramate + Diphosphate (R11025, EC 2.7.7.99). Catalysed by N-acetyl-alpha-D-muramate 1-phosphate uridylyltransferase: PRU_1679.
  alpha-D-Galactose => alpha-D-Galactose 1-phosphate. ATP + alpha-D-Galactose <=> ADP + alpha-D-Galactose 1-phosphate (R01092, EC 2.7.1.6). Catalysed by galactokinase: galK (PRU_0425), PRU_1544.
  D-Glucosamine 6-phosphate => D-Fructose 6-phosphate. D-Glucosamine 6-phosphate + H2O <=> D-Fructose 6-phosphate + Ammonia (R00765, EC 3.5.99.6). Catalysed by glucosamine-6-phosphate deaminase: PRU_1155, nagB (PRU_0116).
  UDP-N-acetyl-alpha-D-glucosamine <=> UDP-N-acetyl-D-mannosamine (R00420, EC 5.1.3.14). Catalysed by UDP-N-acetylglucosamine 2-epimerase (non-hydrolysing): PRU_1368.
  D-Glucosaminide => D-Glucosamine. D-Glucosamine + D-Glucosaminide <=> D-Glucosaminide + H2O (R01966, EC 3.2.1.165). Catalysed by exo-1,4-beta-D-glucosaminidase: PRU_0394.
  Chitobiose => N-Acetyl-D-glucosamine. Chitobiose + H2O <=> 2 N-Acetyl-D-glucosamine (R00022, EC 3.2.1.52). Catalysed by beta-N-acetylhexosaminidase: PRU_0656; hexosaminidase: PRU_1156, PRU_1157.
  N-Acetylmuramic acid 6-phosphate <=> N-Acetyl-D-glucosamine 6-phosphate. (R)-Lactate + N-Acetyl-D-glucosamine 6-phosphate <=> N-Acetylmuramic acid 6-phosphate + H2O (R08555, EC 4.2.1.126). Catalysed by N-acetylmuramic acid 6-phosphate etherase: murQ (PRU_2383).
  alpha-D-Glucose 6-phosphate <=> beta-D-Fructose 6-phosphate (R02740, EC 5.3.1.9). Catalysed by glucose-6-phosphate isomerase: pgi (PRU_1785).
  alpha-D-Glucose 6-phosphate <=> D-Fructose 6-phosphate (R13199, EC 5.3.1.9). Catalysed by glucose-6-phosphate isomerase: pgi.
  D-Glucose 1-phosphate <=> CDP-glucose. CTP + D-Glucose 1-phosphate <=> Diphosphate + CDP-glucose (R00956, EC 2.7.7.33). Catalysed by glucose-1-phosphate cytidylyltransferase: PRU_0434.
  1,4-beta-D-Xylan => D-Xylose. D-Xylose + 1,4-beta-D-Xylan <=> 1,4-beta-D-Xylan + H2O (R01433, EC 3.2.1.37). Catalysed by xylan 1,4-beta-xylosidase: PRU_2674.
  UDP-L-arabinose <=> UDP-L-arabinofuranose (R09009, EC 5.4.99.9). Catalysed by UDP-galactopyranose mutase: glf.
  Arabinan => L-Arabinose. Arabinan + H2O <=> Arabinan + L-Arabinose (R01762, EC 3.2.1.55). Catalysed by alpha-L-arabinofuranosidase: PRU_0418, PRU_0465, PRU_1622, PRU_2606; arabinoxylan arabinofuranohydrolase: PRU_2744.
  1-Phospho-alpha-D-galacturonate => D-Galacturonate. ATP + D-Galacturonate <=> ADP + 1-Phospho-alpha-D-galacturonate (R01980, EC 2.7.1.44). Catalysed by galacturonokinase: PRU_1544.
  GDP-L-fucose <=> GDP-4-dehydro-6-deoxy-D-mannose. GDP-L-fucose + NADP+ <=> GDP-4-dehydro-6-deoxy-D-mannose + NADPH + H+ (R05692, EC 1.1.1.271). Catalysed by GDP-L-fucose synthase: fcl (PRU_1378).
  D-Fructose => D-Fructose 6-phosphate. ATP + D-Fructose <=> ADP + D-Fructose 6-phosphate (R00760, EC 2.7.1.4). Catalysed by fructokinase: PRU_2278, PRU_2638.

Other genes on the map
  PRU_0101: polysaccharide biosynthesis family protein [K15894; EC 4.2.1.115]
  gmd (PRU_1377): GDP-mannose 4,6-dehydratase [K01711; EC 4.2.1.47]
  PRU_0435: CDP-D-glucose-4,6-dehydratase [K01709; EC 4.2.1.45]

Modules complete in this genome
  UDP-GlcA/GalA biosynthesis, UDP-Glc => UDP-GlcA => UDP-GalA (M00999)
  UDP-Galf biosynthesis, UDP-Glc => UDP-Galf (M01004)
  GDP-L-Fuc biosynthesis, L-Fuc => GDP-L-Fuc (M01001)
  GDP-Man biosynthesis, Fru-6P => GDP-Man (M01000)
